L-arginine biosynthesis in Altericroceibacterium indicum

Class: Amino-acid biosynthesis. Proteins placed by automatic annotation (unreviewed entries).

Sub-pathway: N(2)-acetyl-L-ornithine from L-glutamate
Step 1 of 4: amino-acid N-acetyltransferase (EC 2.3.1.1); glutamate N-acetyltransferase (EC 2.3.1.35). Genes: argJ (GRI39_05325, A0A845A578)
  L-glutamate + acetyl-CoA = N-acetyl-L-glutamate + CoA + H(+) [RHEA:24292]
  N(2)-acetyl-L-ornithine + L-glutamate = N-acetyl-L-glutamate + L-ornithine [RHEA:15349]
Step 2 of 4: acetylglutamate kinase (EC 2.7.2.8). Genes: argB (GRI39_09495, A0A845AGL9)
  N-acetyl-L-glutamate + ATP = N-acetyl-L-glutamyl 5-phosphate + ADP [RHEA:14629]
Step 3 of 4: N-acetyl-gamma-glutamyl-phosphate reductase (EC 1.2.1.38). Genes: argC (GRI39_06515, A0A845A7N4)
  N-acetyl-L-glutamate 5-semialdehyde + phosphate + NADP(+) = N-acetyl-L-glutamyl 5-phosphate + NADPH + H(+) [RHEA:21588]
Step 4 of 4: acetylornithine transaminase (EC 2.6.1.11). Genes: argD (GRI39_12565, A0A845ADJ5)
  N(2)-acetyl-L-ornithine + 2-oxoglutarate = N-acetyl-L-glutamate 5-semialdehyde + L-glutamate [RHEA:18049]

Sub-pathway: carbamoyl phosphate from bicarbonate
Step 1 of 1: carbamoyl-phosphate synthase (glutamine-hydrolyzing) (EC 6.3.5.5). Genes: carA (GRI39_03475, A0A845A6C9)
  hydrogencarbonate + L-glutamine + 2 ATP + H2O = carbamoyl phosphate + L-glutamate + 2 ADP + phosphate + 2 H(+) [RHEA:18633]
  L-glutamine + H2O = L-glutamate + NH4(+) [RHEA:15889]
Step 1 of 1: carbamoyl-phosphate synthase (glutamine-hydrolyzing) (EC 6.3.5.5); carbamoyl-phosphate synthase (ammonia) (EC 6.3.4.16). Genes: carB (GRI39_03480, A0A845AD35)
  hydrogencarbonate + L-glutamine + 2 ATP + H2O = carbamoyl phosphate + L-glutamate + 2 ADP + phosphate + 2 H(+) [RHEA:18633]
  hydrogencarbonate + NH4(+) + 2 ATP = carbamoyl phosphate + 2 ADP + phosphate + 2 H(+) [RHEA:18029]

Sub-pathway: L-arginine from L-ornithine and carbamoyl phosphate
Step 2 of 3: argininosuccinate synthase (EC 6.3.4.5). Genes: argG (GRI39_05530, A0A845A5B0)
  L-citrulline + L-aspartate + ATP = 2-(N(omega)-L-arginino)succinate + AMP + diphosphate + H(+) [RHEA:10932]
Step 3 of 3: argininosuccinate lyase (EC 4.3.2.1). Genes: argH (GRI39_00255, A0A845A623)
  2-(N(omega)-L-arginino)succinate = fumarate + L-arginine [RHEA:24020]
